One subsystem of Gut microbiome atlas model msp_1010, a genome-scale metabolic model of unclassified Lachnospiraceae (metagenomic species pangenome msp_1010): 15 reactions.
The model file names no subsystems; reactions are grouped by the subsystem or pathway that their identifiers have in BiGG, VMH, KEGG or MetaCyc, so a group may be only a fragment of its pathway.

1. beta-D-Glucoside glucohydrolase, EC 3.2.1.21
   H2O + CELB => 2 beta-D-Glucose  (cytosol)

2. 1,4-beta-D-Glucan glucohydrolase, EC 3.2.1.74, 3.2.1.21
   H2O + CELB => 2 D-Glucose  (cytosol)

3. Cellobiose:orthophosphate alpha-D-glucosyltransferase, EC 2.4.1.20
   Phosphate + H+ + CELB <=> D-Glucose + Glucose-1-phosphate  (cytosol)

4. alpha,alpha-Trehalose:orthophosphate beta-D-glucosyltransferase, EC 2.4.1.64
   Phosphate + H+ + TRHL <=> D-Glucose + beta-D-Glucose 1-phosphate  (cytosol)

5. Amylomaltase (maltotriose), EC 2.4.1.25
   Maltose + Amylotriose <=> D-Glucose + Maltotetraose  (cytosol)

6. Amylomaltase (maltotetraose), EC 2.4.1.25
   Maltose + Maltotetraose <=> D-Glucose + Maltopentaose  (cytosol)

7. Amylomaltase (maltopentaose), EC 2.4.1.25
   Maltose + Maltopentaose <=> D-Glucose + Maltohexaose  (cytosol)

8. beta-D-Glucose 1-phosphate 1,6-phosphomutase, EC 5.4.2.6
   beta-D-Glucose 1-phosphate <=> beta-D-Glucose 6-phosphate  (cytosol)

9. ATP:alpha-D-glucose-1-phosphate adenyltransferase, EC 2.7.7.27
   ATP + Glucose-1-phosphate <=> PPi + ADPglucose  (cytosol)

10. 1,4-alpha-D-Glucan:orthophosphate alpha-D-glucosyltransferase, EC 2.4.1.1
   Phosphate + H+ + Starch <=> Glucose-1-phosphate + Amylose  (cytosol)

11. Protein-N(pai)-phosphohistidine:sugar N(pai)-phosphotransferase, EC 2.7.1.69
   H+ + Sucrose + Protein N-pros-phosphohistidine => 6-Phosphosucrose + Protein histidine  (cytosol)

12. Cyclomaltodextrin dextrin-hydrolase (decyclizing), EC 3.2.1.54
   H2O + Cyclomaltodextrin => Maltodextrin  (cytosol)

13. D-Glucoside glucohydrolase, EC 3.2.1.21
   H2O + D-Glucoside => D-Glucose + ROH  (cytosol)

14. 1,4-alpha-D-Glucan maltohydrolase, EC 3.2.1.2
   Starch => 4 D-Glucose + Maltose  (cytosol)

15. alpha-D-Glucoside glucohydrolase, EC 3.2.1.20
   H2O + Maltose => 2 D-Glucose  (cytosol)

Subsystem: Starch and sucrose metabolism